MapMan bin: Clade-specific metabolism > Brassicaceae > glucosinolate biosynthesis
Species: Lonicera japonica
Database: MapMan bin assignment (PLAZA 5.0)
Identifier: 30.1.1
Parent bin: Clade-specific metabolism > Brassicaceae
Child terms with annotated genes: Clade-specific metabolism > Brassicaceae > glucosinolate biosynthesis > secondary modifications (2); Clade-specific metabolism > Brassicaceae > glucosinolate biosynthesis > methylthioalkylmalate isomerase heterodimer (7); Clade-specific metabolism > Brassicaceae > glucosinolate biosynthesis > methylthioalkylmalate dehydrogenase (IPMDH) (1); Clade-specific metabolism > Brassicaceae > glucosinolate biosynthesis > benzenic and indolic core structure (1); Clade-specific metabolism > Brassicaceae > glucosinolate biosynthesis > gamma-glutamyl peptidase (2)

Clade-specific metabolism > Brassicaceae > glucosinolate biosynthesis > secondary modifications (2):
Lj4A250T99 Lj2A510T34

Clade-specific metabolism > Brassicaceae > glucosinolate biosynthesis > methylthioalkylmalate isomerase heterodimer (7):
Lj3A639T17 Lj8A266T18 Lj8A267T12 Lj8A264G55 Lj3C639T4 Lj3A640T23 Lj2C222T2

Clade-specific metabolism > Brassicaceae > glucosinolate biosynthesis > methylthioalkylmalate dehydrogenase (IPMDH) (1):
Lj1A617G82

Clade-specific metabolism > Brassicaceae > glucosinolate biosynthesis > benzenic and indolic core structure (1):
Lj8A97T47

Clade-specific metabolism > Brassicaceae > glucosinolate biosynthesis > gamma-glutamyl peptidase (2):
Lj5A229G54, Lj7C465T11
